Organism: Aminivibrio pyruvatiphilus. Proteins placed by automatic annotation (unreviewed entries).

Other members. Genes: C8D99_10899 (A0A4R8M5H0)

Pathway: purine nucleoside salvage (purine metabolism) in Aminivibrio pyruvatiphilus.
